Fe-Mo cofactor biosynthesis in Methanothermobacter thermautotrophicus str. Delta H

Class: Cofactor biosynthesis. Proteins placed by automatic annotation (unreviewed entries).

Other members. Genes: MTH_1871 (O27899)
